TSR1: predicted functional interactions
Reactome functional interaction network. Organism: Homo sapiens.

TSR1 has a predicted functional interaction (classifier score) with BMS1 (0.93), DHX37 (0.96), GAR1 (0.90), GTPBP4 (0.90), HEATR1 (0.89), KRR1 (0.88), NIP7 (0.92), NOP14 (0.98), NOP56 (0.92), RPL31 (0.90), RRP12 (0.90), UTP14A (0.93), UTP15 (0.90), UTP4 (0.93).